# Secondary metabolism > phenolics

Organism: Tripterygium wilfordii
Source: MapMan bin assignment (PLAZA 5.0)

Secondary metabolism > phenolics > p-coumaroyl-CoA biosynthesis (20):
TWI12G1350, TWI18G1451, TWI32G0998, TWI32G1275, TWI34G0356, TWI34G0661, TWI34G1406, TWI34G1511, TWI34G1905, TWI38G1740, TWI38G1917, TWI53G2138, TWI60G1228, TWI63G1305, TWI74G1219, TWI74G1356, TWI75G0178, TWI75G1252, TWI77G0988, TWI79G0979

Secondary metabolism > phenolics > flavonoid biosynthesis (53):
- TWI34G1390
- TWI15G0066
- TWI32G1367
- TWI34G0466
- TWI75G0992
- TWI79G1475
- TWI09G1391
- TWI75G0949
- TWI12G0718
- TWI14G0762
- TWI81G0971
- TWI79G0874
- TWI56G0674
- TWI14G0764
- TWI59G1332
- TWI75G0901
- TWI79G0680
- TWI18G0294
- TWI53G0595
- TWI74G1074
- TWI53G1993
- TWI81G0803
- TWI12G0358
- TWI53G1865
- TWI18G0918
- TWI79G1523
- TWI81G0841
- TWI31G1236
- TWI73G0462
- TWI09G0345
- TWI09G0126
- TWI53G0487
- TWI38G1411
- TWI36G0219
- TWI75G1054
- TWI31G1400
- TWI34G0675
- TWI23G1114
- TWI39G0167
- TWI23G0080
- TWI56G0794
- TWI53G2116
- TWI74G0702
- TWI38G0517
- TWI75G0590
- TWI31G0312
- TWI12G1438
- TWI31G1154
- TWI15G0979
- TWI75G1641
- TWI31G0319
- TWI53G1368
- TWI63G0671

Secondary metabolism > phenolics > coumarin biosynthesis (1):
TWI38G1289

Identifier: 9.2
Parent bin: Secondary metabolism
Child terms with annotated genes: Secondary metabolism > phenolics > p-coumaroyl-CoA biosynthesis (20); Secondary metabolism > phenolics > flavonoid biosynthesis (53); Secondary metabolism > phenolics > coumarin biosynthesis (1)
